A KEGG organism pathway
Organism: Rhizobium hidalgonense (Prokaryotes > Bacteria > Alphaproteobacteria > Rhizobium)
The steps and any description are KEGG's general ones. This genome's genes are matched to them by orthology.

Reactions:
  L-4-Hydroxyphenylglycine + L-Arginine + L-Serine => Nocardicin G. 5 ATP + 3 L-4-Hydroxyphenylglycine + L-Arginine + L-Serine + H2O <=> 5 AMP + 5 Diphosphate + Nocardicin G + L-4-Hydroxyphenylglycyl-L-arginine (R10880). Catalysed by MbtH protein: FFM81_025110.
  L-Aspartate => 4-Phospho-L-aspartate. ATP + L-Aspartate <=> ADP + 4-Phospho-L-aspartate (R00480, EC 2.7.2.4). Catalysed by aspartate kinase: FFM81_002125.
  Sulfate => Adenylyl sulfate. ATP + Sulfate <=> Diphosphate + Adenylyl sulfate (R00529, EC 2.7.7.4). Catalysed by sulfate adenylyltransferase subunit 1: cysN (FFM81_015350); sulfate adenylyltransferase subunit 2: cysD (FFM81_015345).
  Pyruvate + L-Aspartate 4-semialdehyde => (2S,4S)-4-Hydroxy-2,3,4,5-tetrahydrodipicolinate. L-Aspartate 4-semialdehyde + Pyruvate <=> (2S,4S)-4-Hydroxy-2,3,4,5-tetrahydrodipicolinate + H2O (R10147, EC 4.3.3.7). Catalysed by 4-hydroxy-tetrahydrodipicolinate synthase: FFM81_001420, FFM81_005395, FFM81_007200, FFM81_014175, FFM81_023340, FFM81_023570, FFM81_024905, FFM81_025190, FFM81_025765, FFM81_028335.
  (2S,4S)-4-Hydroxy-2,3,4,5-tetrahydrodipicolinate => 2,3,4,5-Tetrahydrodipicolinate. 2,3,4,5-Tetrahydrodipicolinate + NAD+ + H2O <=> (2S,4S)-4-Hydroxy-2,3,4,5-tetrahydrodipicolinate + NADH + H+ (R04198, EC 1.17.1.8). Catalysed by 4-hydroxy-tetrahydrodipicolinate reductase: FFM81_020235, FFM81_008215.
  (2S,4S)-4-Hydroxy-2,3,4,5-tetrahydrodipicolinate => 2,3,4,5-Tetrahydrodipicolinate. 2,3,4,5-Tetrahydrodipicolinate + NADP+ + H2O <=> (2S,4S)-4-Hydroxy-2,3,4,5-tetrahydrodipicolinate + NADPH + H+ (R04199, EC 1.17.1.8). Catalysed by 4-hydroxy-tetrahydrodipicolinate reductase: FFM81_020235, FFM81_008215.

Other genes on the map:
  FFM81_000075: aspartate-semialdehyde dehydrogenase [K00133; EC 1.2.1.11]

This pathway is Monobactam biosynthesis - Rhizobium hidalgonense.
KEGG pathway rhid00261
Class: Metabolism > Biosynthesis of other secondary metabolites
